GMP biosynthesis in Flavobacterium kingsejongi

Class: Purine metabolism. Proteins placed by automatic annotation (unreviewed entries).

Sub-pathway: GMP from XMP (L-Gln route)
Step 1 of 1: GMP synthase (glutamine-hydrolyzing) (EC 6.3.5.2). Genes: guaA (FK004_10605, A0A2S1LPE2)
  XMP + L-glutamine + ATP + H2O = GMP + L-glutamate + AMP + diphosphate + 2 H(+) [RHEA:11680]
